# Protein modification > targeting peptide maturation > mitochondrion > preprotein processing peptidase (ATP23)

Organism: Capsicum annuum
Source: MapMan bin assignment (PLAZA 5.0)

Genes assigned to this bin (2):
- CAN.G1497.1
- CAN.G386.27

Identifier: 18.11.2.5
Parent bin: Protein modification > targeting peptide maturation > mitochondrion
